Clusters of the STRING functional association network
Organism: Paracoccus contaminans

Mixed, incl. tRNA thio-modification, and Membrane transport protein: ARJ69066.1 (EamA family transporter); mobA (Hypothetical protein); ARJ69067.1 (Hypothetical protein); ARJ69068.1 (Preprotein translocase subunit TatB); ARJ69069.1 (Malate transporter)
Non-homologous end-joining, and Protein YciF: ARJ68667.1 (Hypothetical protein); ARJ69829.1 (YciE/YciF family protein); ARJ69840.1 (Transcriptional regulator); ARJ69841.1 (Hypothetical protein); ku (Ku protein); ARJ70001.1 (DNA ligase D)
Mostly uncharacterized, incl. Protein repair, and MatE: ARJ68740.1 (AsnC family transcriptional regulator); ARJ68741.1 (MATE family efflux transporter); B0A89_03230 (ABC transporter); ARJ68790.1 (Hypothetical protein); ARJ68809.1 (Neutral zinc metallopeptidase); ARJ68812.1 (Sulfurase); engB (YihA family ribosome biogenesis GTP-binding protein); ARJ69087.1 (Hypothetical protein); valS (valine--tRNA ligase); ARJ70734.1 (Hypothetical protein); msrP (Mononuclear molybdenum enzyme YedY); msrQ (Hypothetical protein); ARJ70748.1 (Diguanylate cyclase); ARJ69222.1 (Amino acid transporter); ARJ69223.1 (RNA pseudouridine synthase); ARJ69224.1 (Hypothetical protein); ARJ69229.1 (DoxX family protein); ARJ69296.1 (Penicillin-binding protein 1C); ARJ69297.1 (Alpha-2-macroglobulin); ARJ69756.1 (Hypothetical protein)
Mixed, incl. Protein repair, and MatE: ARJ68740.1 (AsnC family transcriptional regulator); ARJ68741.1 (MATE family efflux transporter); B0A89_03230 (ABC transporter); ARJ68790.1 (Hypothetical protein); ARJ69087.1 (Hypothetical protein); valS (valine--tRNA ligase); ARJ70734.1 (Hypothetical protein); msrP (Mononuclear molybdenum enzyme YedY); msrQ (Hypothetical protein); ARJ69229.1 (DoxX family protein); ARJ69296.1 (Penicillin-binding protein 1C); ARJ69297.1 (Alpha-2-macroglobulin); ARJ69756.1 (Hypothetical protein)
Protein repair, and Valyl-tRNA synthetase, tRNA-binding arm superfamily: ARJ69087.1 (Hypothetical protein); valS (valine--tRNA ligase); ARJ70734.1 (Hypothetical protein); msrP (Mononuclear molybdenum enzyme YedY); msrQ (Hypothetical protein)
Mixed, incl. MatE, and DSBA-like thioredoxin domain: ARJ68740.1 (AsnC family transcriptional regulator); ARJ68741.1 (MATE family efflux transporter); B0A89_03230 (ABC transporter); ARJ68790.1 (Hypothetical protein); ARJ69296.1 (Penicillin-binding protein 1C); ARJ69297.1 (Alpha-2-macroglobulin)
Mixed, incl. Acyltransferase family, and Toxin metabolic process: ARJ68809.1 (Neutral zinc metallopeptidase); ARJ68812.1 (Sulfurase); engB (YihA family ribosome biogenesis GTP-binding protein); ARJ70748.1 (Diguanylate cyclase); ARJ69222.1 (Amino acid transporter); ARJ69223.1 (RNA pseudouridine synthase); ARJ69224.1 (Hypothetical protein)
Mixed, incl. De novo CTP biosynthetic process, and DNA binding HTH domain, AraC-type: ARJ69928.1 (Hypothetical protein); miaA (tRNA (adenosine(37)-N6)-dimethylallyltransferase MiaA); pyrH (UMP kinase); frr (Ribosome recycling factor); ARJ69932.1 (Di-trans,poly-cis-decaprenylcistransferase); ARJ69933.1 (Hypothetical protein)
Mixed, incl. NAD(P)-binding Rossmann-like domain, and EamA domain: ARJ70640.1 (Hypothetical protein); ARJ68756.1 (LysR family transcriptional regulator); ARJ68757.1 (DUF4126 domain-containing protein); ARJ70674.1 (EamA family transporter); ARJ69075.1 (FAD-dependent oxidoreductase); ARJ69076.1 (Oxidoreductase); ARJ69538.1 (EamA family transporter); ARJ69540.1 (Folate-binding protein YgfZ); ARJ69541.1 (ABC transporter ATP-binding protein); ARJ69574.1 (Lytic transglycosylase); ARJ69877.1 (Protein dehydratase); ARJ69878.1 (Flavin monoamine oxidase); ARJ69879.1 (Hypothetical protein); ARJ70857.1 (Hypothetical protein); ARJ69880.1 (DUF4169 domain-containing protein); ARJ69881.1 (Hypothetical protein); ARJ69882.1 (YebC/PmpR family DNA-binding transcriptional regulator); ARJ69883.1 (Amino acid transporter)
Mostly uncharacterized, incl. YebC-like, and YjgF/YER057c/UK114 family: ARJ69538.1 (EamA family transporter); ARJ69540.1 (Folate-binding protein YgfZ); ARJ69541.1 (ABC transporter ATP-binding protein); ARJ69877.1 (Protein dehydratase); ARJ69878.1 (Flavin monoamine oxidase); ARJ69879.1 (Hypothetical protein); ARJ70857.1 (Hypothetical protein); ARJ69880.1 (DUF4169 domain-containing protein); ARJ69881.1 (Hypothetical protein); ARJ69882.1 (YebC/PmpR family DNA-binding transcriptional regulator); ARJ69883.1 (Amino acid transporter)
Mixed, incl. YebC-like, and YjgF/YER057c/UK114 family: ARJ69878.1 (Flavin monoamine oxidase); ARJ69879.1 (Hypothetical protein); ARJ70857.1 (Hypothetical protein); ARJ69880.1 (DUF4169 domain-containing protein); ARJ69881.1 (Hypothetical protein); ARJ69882.1 (YebC/PmpR family DNA-binding transcriptional regulator)
Mixed, incl. D-alanine catabolic process, and tRNA methylation: ARJ68756.1 (LysR family transcriptional regulator); ARJ68757.1 (DUF4126 domain-containing protein); ARJ70674.1 (EamA family transporter); ARJ69075.1 (FAD-dependent oxidoreductase); ARJ69076.1 (Oxidoreductase)
Mixed, incl. Peptidoglycan L,D-transpeptidase activity, and Mannosylation: ARJ68510.1 (Amidohydrolase); ARJ70641.1 (Hypothetical protein); ARJ68731.1 (Hypothetical protein); ARJ68746.1 (Hypothetical protein); ARJ70688.1 (Hypothetical protein); dapD (2,3,4,5-tetrahydropyridine-2,6-dicarboxylate N-succinyltransferase); ARJ69452.1 (Rossman fold protein, TIGR00730 family); ARJ69453.1 (Hypothetical protein); ARJ69576.1 (Hypothetical protein); ARJ69577.1 (Lipid A biosynthesis protein); ARJ69578.1 (Dolichol-phosphate mannosyltransferase); ARJ69579.1 (Hypothetical protein); ARJ69580.1 (Hypothetical protein); ARJ70809.1 (Penicillin-insensitive murein endopeptidase); ARJ69581.1 (MFS transporter); ARJ69582.1 (Thioeseterase); ARJ69583.1 (YggT family protein); ARJ69605.1 (Hypothetical protein); ARJ69606.1 (DNA-binding protein); ARJ69607.1 (Alpha-ketoglutarate permease); ARJ69608.1 (Serine/threonine protein phosphatase); ARJ69609.1 (Phosphoglycerate dehydrogenase); ARJ69610.1 (Phosphoserine aminotransferase); ARJ69611.1 (Hypothetical protein); ARJ69612.1 (Hypothetical protein); ARJ70814.1 (tRNA 2-selenouridine(34) synthase MnmH); ARJ69617.1 (Hypothetical protein); ARJ70224.1 (Tat pathway signal protein); ARJ70899.1 (Peptidoglycan-binding protein); ARJ70337.1 (Hypothetical protein)
Mixed, incl. Peptidoglycan L,D-transpeptidase activity, and Mannosylation: ARJ68510.1 (Amidohydrolase); ARJ70641.1 (Hypothetical protein); ARJ68731.1 (Hypothetical protein); ARJ68746.1 (Hypothetical protein); ARJ70688.1 (Hypothetical protein); dapD (2,3,4,5-tetrahydropyridine-2,6-dicarboxylate N-succinyltransferase); ARJ69452.1 (Rossman fold protein, TIGR00730 family); ARJ69453.1 (Hypothetical protein); ARJ69576.1 (Hypothetical protein); ARJ69577.1 (Lipid A biosynthesis protein); ARJ69578.1 (Dolichol-phosphate mannosyltransferase); ARJ69579.1 (Hypothetical protein); ARJ69580.1 (Hypothetical protein); ARJ70809.1 (Penicillin-insensitive murein endopeptidase); ARJ69581.1 (MFS transporter); ARJ69582.1 (Thioeseterase); ARJ69583.1 (YggT family protein); ARJ70814.1 (tRNA 2-selenouridine(34) synthase MnmH); ARJ69617.1 (Hypothetical protein); ARJ70224.1 (Tat pathway signal protein); ARJ70899.1 (Peptidoglycan-binding protein); ARJ70337.1 (Hypothetical protein)
Mixed, incl. Mannosylation, and Amidohydrolase: ARJ68510.1 (Amidohydrolase); dapD (2,3,4,5-tetrahydropyridine-2,6-dicarboxylate N-succinyltransferase); ARJ69452.1 (Rossman fold protein, TIGR00730 family); ARJ69453.1 (Hypothetical protein); ARJ69576.1 (Hypothetical protein); ARJ69577.1 (Lipid A biosynthesis protein); ARJ69578.1 (Dolichol-phosphate mannosyltransferase); ARJ69579.1 (Hypothetical protein); ARJ69580.1 (Hypothetical protein); ARJ70809.1 (Penicillin-insensitive murein endopeptidase); ARJ69581.1 (MFS transporter); ARJ69582.1 (Thioeseterase); ARJ69583.1 (YggT family protein)
Mixed, incl. Nucleoside salvage, and Six-bladed beta-propeller, TolB-like: ARJ69579.1 (Hypothetical protein); ARJ69580.1 (Hypothetical protein); ARJ70809.1 (Penicillin-insensitive murein endopeptidase); ARJ69581.1 (MFS transporter); ARJ69582.1 (Thioeseterase)
Peptidoglycan L,D-transpeptidase activity: ARJ70641.1 (Hypothetical protein); ARJ68731.1 (Hypothetical protein); ARJ68746.1 (Hypothetical protein); ARJ70688.1 (Hypothetical protein); ARJ70337.1 (Hypothetical protein)
L-serine biosynthetic process, and Response to temperature stimulus: ARJ69605.1 (Hypothetical protein); ARJ69606.1 (DNA-binding protein); ARJ69607.1 (Alpha-ketoglutarate permease); ARJ69608.1 (Serine/threonine protein phosphatase); ARJ69609.1 (Phosphoglycerate dehydrogenase); ARJ69610.1 (Phosphoserine aminotransferase)
Porphyrin and chlorophyll metabolism: ARJ68329.1 (Cobaltochelatase subunit CobT); B0A89_00285 (Hypothetical protein); hemC (Hydroxymethylbilane synthase); hemE (Uroporphyrinogen decarboxylase); ARJ68466.1 (Coproporphyrinogen III oxidase); ARJ68476.1 (Oxygen-independent coproporphyrinogen III oxidase); ARJ68573.1 (5-aminolevulinic acid synthase); ARJ68784.1 (uroporphyrinogen-III synthase); ARJ68922.1 (Hypothetical protein); cobQ (Cobyric acid synthase CobQ); ARJ68981.1 (Threonine-phosphate decarboxylase); cobD (Cobalamin biosynthesis protein CobD); ARJ68983.1 (Hypothetical protein); ARJ70709.1 (Cobalt ABC transporter); ARJ68984.1 (Hypothetical protein); ARJ68985.1 (cob(I)yrinic acid a,c-diamide adenosyltransferase); ARJ68986.1 (Metal-binding protein); ARJ68987.1 (Cobalamin biosynthesis protein CobW); ARJ68988.1 (Cobaltochelatase subunit CobN); ARJ68989.1 (precorrin-3B synthase); cobH (Catalyzes the interconversion of precorrin-8X and hydrogenobyrinate); ARJ70710.1 (Precorrin-2 C(20)-methyltransferase); ARJ68991.1 (precorrin-3B C(17)-methyltransferase); ARJ68992.1 (cobalt-precorrin-6A reductase); B0A89_04455 (Cobalamin biosynthesis bifunctional protein CbiET); ARJ68993.1 (Precorrin-4 C(11)-methyltransferase); ARJ70712.1 (Cobyrinic acid a,c-diamide synthase); ARJ68994.1 (precorrin-6A synthase (deacetylating)); ARJ68995.1 (Hypothetical protein); ARJ68996.1 (Bifunctional adenosylcobinamide kinase/adenosylcobinamide-phosphate gu); cobT (Nicotinate-nucleotide--dimethylbenzimidazole phosphoribosyltransferase); cobS (adenosylcobinamide-GDP ribazoletransferase); ARJ70746.1 (Hypothetical protein); ARJ69487.1 (ATP:cob(I)alamin adenosyltransferase); ARJ69946.1 (uroporphyrinogen-III C-methyltransferase); ARJ70544.1 (Delta-aminolevulinic acid dehydratase)
Cobalamin metabolic process, and Ligase activity, forming nitrogen-metal bonds: ARJ68329.1 (Cobaltochelatase subunit CobT); B0A89_00285 (Hypothetical protein); ARJ68922.1 (Hypothetical protein); cobQ (Cobyric acid synthase CobQ); ARJ68981.1 (Threonine-phosphate decarboxylase); cobD (Cobalamin biosynthesis protein CobD); ARJ68985.1 (cob(I)yrinic acid a,c-diamide adenosyltransferase); ARJ68986.1 (Metal-binding protein); ARJ68987.1 (Cobalamin biosynthesis protein CobW); ARJ68988.1 (Cobaltochelatase subunit CobN); ARJ68989.1 (precorrin-3B synthase); cobH (Catalyzes the interconversion of precorrin-8X and hydrogenobyrinate); ARJ70710.1 (Precorrin-2 C(20)-methyltransferase); ARJ68991.1 (precorrin-3B C(17)-methyltransferase); ARJ68992.1 (cobalt-precorrin-6A reductase); B0A89_04455 (Cobalamin biosynthesis bifunctional protein CbiET); ARJ68993.1 (Precorrin-4 C(11)-methyltransferase); ARJ70712.1 (Cobyrinic acid a,c-diamide synthase); ARJ68994.1 (precorrin-6A synthase (deacetylating)); ARJ68995.1 (Hypothetical protein); ARJ68996.1 (Bifunctional adenosylcobinamide kinase/adenosylcobinamide-phosphate gu); cobT (Nicotinate-nucleotide--dimethylbenzimidazole phosphoribosyltransferase); cobS (adenosylcobinamide-GDP ribazoletransferase); ARJ69487.1 (ATP:cob(I)alamin adenosyltransferase)
Cobalamin metabolic process, and Ligase activity, forming nitrogen-metal bonds: ARJ68329.1 (Cobaltochelatase subunit CobT); B0A89_00285 (Hypothetical protein); ARJ68986.1 (Metal-binding protein); ARJ68987.1 (Cobalamin biosynthesis protein CobW); ARJ68988.1 (Cobaltochelatase subunit CobN); ARJ68989.1 (precorrin-3B synthase); cobH (Catalyzes the interconversion of precorrin-8X and hydrogenobyrinate); ARJ70710.1 (Precorrin-2 C(20)-methyltransferase); ARJ68991.1 (precorrin-3B C(17)-methyltransferase); ARJ68992.1 (cobalt-precorrin-6A reductase); B0A89_04455 (Cobalamin biosynthesis bifunctional protein CbiET); ARJ68993.1 (Precorrin-4 C(11)-methyltransferase); ARJ70712.1 (Cobyrinic acid a,c-diamide synthase); ARJ68994.1 (precorrin-6A synthase (deacetylating))
Mixed, incl. Tetrapyrrole methylase, and Sulfite reductase activity: ARJ68986.1 (Metal-binding protein); ARJ68987.1 (Cobalamin biosynthesis protein CobW); ARJ68989.1 (precorrin-3B synthase); cobH (Catalyzes the interconversion of precorrin-8X and hydrogenobyrinate); ARJ70710.1 (Precorrin-2 C(20)-methyltransferase); ARJ68991.1 (precorrin-3B C(17)-methyltransferase)
Cobalamin biosynthesis, and Threonine-phosphate decarboxylase activity: ARJ68922.1 (Hypothetical protein); cobQ (Cobyric acid synthase CobQ); ARJ68981.1 (Threonine-phosphate decarboxylase); cobD (Cobalamin biosynthesis protein CobD); ARJ68985.1 (cob(I)yrinic acid a,c-diamide adenosyltransferase); ARJ68995.1 (Hypothetical protein); ARJ68996.1 (Bifunctional adenosylcobinamide kinase/adenosylcobinamide-phosphate gu); cobT (Nicotinate-nucleotide--dimethylbenzimidazole phosphoribosyltransferase); cobS (adenosylcobinamide-GDP ribazoletransferase); ARJ69487.1 (ATP:cob(I)alamin adenosyltransferase)
Threonine-phosphate decarboxylase activity, and cob(I)yrinic acid a,c-diamide adenosyltransferase activity: cobQ (Cobyric acid synthase CobQ); ARJ68981.1 (Threonine-phosphate decarboxylase); cobD (Cobalamin biosynthesis protein CobD); ARJ68985.1 (cob(I)yrinic acid a,c-diamide adenosyltransferase); ARJ69487.1 (ATP:cob(I)alamin adenosyltransferase)
Heme metabolic process: hemC (Hydroxymethylbilane synthase); hemE (Uroporphyrinogen decarboxylase); ARJ68573.1 (5-aminolevulinic acid synthase); ARJ68784.1 (uroporphyrinogen-III synthase); ARJ69946.1 (uroporphyrinogen-III C-methyltransferase); ARJ70544.1 (Delta-aminolevulinic acid dehydratase)
Sulfur metabolism, and Cytochrome complex assembly: ccmE (Cytochrome c biogenesis protein CcmE); ARJ68662.1 (Sulfate transporter subunit); ARJ68663.1 (Sulfate ABC transporter permease subunit CysT); ARJ68664.1 (Sulfate ABC transporter permease subunit CysW); ARJ68665.1 (Sulfate ABC transporter ATP-binding protein); ARJ68722.1 (Cytochrome C biogenesis protein); ARJ68761.1 (Hypothetical protein); ARJ68762.1 (3-mercaptopyruvate sulfurtransferase); ARJ68763.1 (Aromatic amino acid aminotransferase); ARJ68764.1 (C-type cytochrome biogenesis protein CcmI); ARJ68765.1 (Holliday junction resolvase RuvX); ARJ68766.1 (Hypothetical protein); ARJ68767.1 (Hypothetical protein); ARJ68768.1 (Cell division protein ZapE); ARJ68877.1 (Sulfite:cytochrome C oxidoreductase subunit B); ARJ68878.1 (Oxidase); cysH (Phosphoadenosine phosphosulfate reductase); ARJ68894.1 (Sulfite reductase); ARJ69555.1 (Quinoprotein dehydrogenase-associated SoxYZ-like carrier); ARJ69723.1 (Hypothetical protein); cysC (Adenylyltransferase); ARJ69978.1 (Amidohydrolase); ccmA (Heme ABC exporter ATP-binding protein CcmA); ARJ69984.1 (Heme exporter protein CcmB); ccmC (Transcriptional regulator); ARJ69987.1 (Thiol:disulfide interchange protein); ARJ69988.1 (Sulfurtransferase); ARJ69989.1 (YeeE/YedE); ARJ70952.1 (Cytochrome C biogenesis protein CcdA); ARJ70577.1 (Heme lyase NrfEFG subunit NrfE)
Sulfur metabolism, and RNA 5-end processing: ARJ68662.1 (Sulfate transporter subunit); ARJ68663.1 (Sulfate ABC transporter permease subunit CysT); ARJ68664.1 (Sulfate ABC transporter permease subunit CysW); ARJ68665.1 (Sulfate ABC transporter ATP-binding protein); ARJ68761.1 (Hypothetical protein); ARJ68762.1 (3-mercaptopyruvate sulfurtransferase); ARJ68763.1 (Aromatic amino acid aminotransferase); ARJ68764.1 (C-type cytochrome biogenesis protein CcmI); ARJ68765.1 (Holliday junction resolvase RuvX); ARJ68766.1 (Hypothetical protein); ARJ68767.1 (Hypothetical protein); ARJ68768.1 (Cell division protein ZapE); ARJ68877.1 (Sulfite:cytochrome C oxidoreductase subunit B); ARJ68878.1 (Oxidase); cysH (Phosphoadenosine phosphosulfate reductase); ARJ68894.1 (Sulfite reductase); ARJ69555.1 (Quinoprotein dehydrogenase-associated SoxYZ-like carrier); ARJ69723.1 (Hypothetical protein); cysC (Adenylyltransferase); ARJ69988.1 (Sulfurtransferase); ARJ69989.1 (YeeE/YedE)
Sulfur metabolism: ARJ68662.1 (Sulfate transporter subunit); ARJ68663.1 (Sulfate ABC transporter permease subunit CysT); ARJ68664.1 (Sulfate ABC transporter permease subunit CysW); ARJ68665.1 (Sulfate ABC transporter ATP-binding protein); ARJ68877.1 (Sulfite:cytochrome C oxidoreductase subunit B); ARJ68878.1 (Oxidase); cysH (Phosphoadenosine phosphosulfate reductase); ARJ68894.1 (Sulfite reductase); ARJ69555.1 (Quinoprotein dehydrogenase-associated SoxYZ-like carrier); ARJ69723.1 (Hypothetical protein); cysC (Adenylyltransferase); ARJ69988.1 (Sulfurtransferase); ARJ69989.1 (YeeE/YedE)
Sulfate transport, and Immunoglobulin E-set: ARJ68662.1 (Sulfate transporter subunit); ARJ68663.1 (Sulfate ABC transporter permease subunit CysT); ARJ68664.1 (Sulfate ABC transporter permease subunit CysW); ARJ68665.1 (Sulfate ABC transporter ATP-binding protein); ARJ68877.1 (Sulfite:cytochrome C oxidoreductase subunit B); ARJ68878.1 (Oxidase); ARJ69555.1 (Quinoprotein dehydrogenase-associated SoxYZ-like carrier)
Mixed, incl. RNA 5-end processing, and charged-tRNA amino acid modification: ARJ68764.1 (C-type cytochrome biogenesis protein CcmI); ARJ68765.1 (Holliday junction resolvase RuvX); ARJ68766.1 (Hypothetical protein); ARJ68767.1 (Hypothetical protein); ARJ68768.1 (Cell division protein ZapE)
Heme transport, and Signal-anchor: ccmE (Cytochrome c biogenesis protein CcmE); ccmA (Heme ABC exporter ATP-binding protein CcmA); ARJ69984.1 (Heme exporter protein CcmB); ccmC (Transcriptional regulator); ARJ69987.1 (Thiol:disulfide interchange protein); ARJ70952.1 (Cytochrome C biogenesis protein CcdA); ARJ70577.1 (Heme lyase NrfEFG subunit NrfE)
Mixed, incl. Iron ion transport, and FecCD transport family: ARJ68558.1 (Hypothetical protein); ARJ68652.1 (ABC transporter ATP-binding protein); ARJ68653.1 (Hypothetical protein); ARJ70658.1 (Iron ABC transporter permease); ARJ68654.1 (Iron ABC transporter substrate-binding protein); ARJ68655.1 (Hypothetical protein); ARJ68656.1 (Ligand-gated channel); ARJ70679.1 (Hypothetical protein); ARJ68788.1 (Hypothetical protein); ARJ70680.1 (ABC transporter permease); B0A89_03775 (Hypothetical protein); tolB (Tol-Pal system beta propeller repeat protein TolB); ARJ68881.1 (Hypothetical protein); ARJ68882.1 (Protein TolR); tolQ (Protein TolQ); ARJ68884.1 (Tol-pal system-associated acyl-CoA thioesterase); ARJ68885.1 (Hypothetical protein); ARJ68886.1 (Hypothetical protein); ARJ68889.1 (Hypothetical protein); ARJ68891.1 (Hypothetical protein); ARJ68892.1 (ferredoxin--NADP(+) reductase); ARJ68895.1 (Hypothetical protein); ARJ68896.1 (ArsR family transcriptional regulator); ARJ70695.1 (Phosphatidylcholine synthase); ARJ70696.1 (ABC transporter substrate-binding protein); ARJ69657.1 (tonB-system energizer ExbB); ARJ69658.1 (TonB system transport protein ExbD); ARJ69659.1 (Hypothetical protein); ARJ70826.1 (TonB-dependent siderophore receptor); ARJ69660.1 (Amino acid ABC transporter substrate-binding protein); ARJ69661.1 (Fe3+-hydroxamate ABC transporter permease FhuB); ARJ69662.1 (Iron ABC transporter substrate-binding protein); ARJ70827.1 (Siderophore-interacting protein); ARJ69947.1 (Iron transporter); ARJ69948.1 (Hypothetical protein); ARJ69949.1 (Deferrochelatase/peroxidase EfeB); ARJ69950.1 (EfeM/EfeO family lipoprotein); ARJ70005.1 (Peptidase); ARJ70007.1 (Cobyrinic acid a,c-diamide synthase); ARJ70009.1 (Hypothetical protein); ARJ70240.1 (Hypothetical protein); ARJ70242.1 (Hypothetical protein); actP (Cation acetate symporter); ARJ70456.1 (Hypothetical protein)
Mixed, incl. Iron ion transport, and FecCD transport family: ARJ68558.1 (Hypothetical protein); ARJ68652.1 (ABC transporter ATP-binding protein); ARJ68653.1 (Hypothetical protein); ARJ70658.1 (Iron ABC transporter permease); ARJ68654.1 (Iron ABC transporter substrate-binding protein); ARJ68655.1 (Hypothetical protein); ARJ68656.1 (Ligand-gated channel); ARJ70679.1 (Hypothetical protein); ARJ68788.1 (Hypothetical protein); ARJ70680.1 (ABC transporter permease); B0A89_03775 (Hypothetical protein); tolB (Tol-Pal system beta propeller repeat protein TolB); ARJ68881.1 (Hypothetical protein); ARJ68882.1 (Protein TolR); tolQ (Protein TolQ); ARJ68884.1 (Tol-pal system-associated acyl-CoA thioesterase); ARJ68885.1 (Hypothetical protein); ARJ68886.1 (Hypothetical protein); ARJ68889.1 (Hypothetical protein); ARJ68891.1 (Hypothetical protein); ARJ68892.1 (ferredoxin--NADP(+) reductase); ARJ68895.1 (Hypothetical protein); ARJ68896.1 (ArsR family transcriptional regulator); ARJ70695.1 (Phosphatidylcholine synthase); ARJ70696.1 (ABC transporter substrate-binding protein); ARJ69657.1 (tonB-system energizer ExbB); ARJ69658.1 (TonB system transport protein ExbD); ARJ69659.1 (Hypothetical protein); ARJ70826.1 (TonB-dependent siderophore receptor); ARJ69660.1 (Amino acid ABC transporter substrate-binding protein); ARJ69661.1 (Fe3+-hydroxamate ABC transporter permease FhuB); ARJ69662.1 (Iron ABC transporter substrate-binding protein); ARJ70827.1 (Siderophore-interacting protein); ARJ69947.1 (Iron transporter); ARJ69948.1 (Hypothetical protein); ARJ69949.1 (Deferrochelatase/peroxidase EfeB); ARJ69950.1 (EfeM/EfeO family lipoprotein); ARJ70456.1 (Hypothetical protein)
Mixed, incl. Iron ion transport, and FecCD transport family: ARJ68652.1 (ABC transporter ATP-binding protein); ARJ68653.1 (Hypothetical protein); ARJ70658.1 (Iron ABC transporter permease); ARJ68654.1 (Iron ABC transporter substrate-binding protein); ARJ68655.1 (Hypothetical protein); ARJ68656.1 (Ligand-gated channel); ARJ70679.1 (Hypothetical protein); ARJ68788.1 (Hypothetical protein); ARJ70680.1 (ABC transporter permease); ARJ69657.1 (tonB-system energizer ExbB); ARJ69658.1 (TonB system transport protein ExbD); ARJ69659.1 (Hypothetical protein); ARJ70826.1 (TonB-dependent siderophore receptor); ARJ69660.1 (Amino acid ABC transporter substrate-binding protein); ARJ69661.1 (Fe3+-hydroxamate ABC transporter permease FhuB); ARJ69662.1 (Iron ABC transporter substrate-binding protein); ARJ70827.1 (Siderophore-interacting protein); ARJ69947.1 (Iron transporter); ARJ69948.1 (Hypothetical protein); ARJ69949.1 (Deferrochelatase/peroxidase EfeB); ARJ69950.1 (EfeM/EfeO family lipoprotein); ARJ70456.1 (Hypothetical protein)
Mixed, incl. FecCD transport family, and Periplasmic binding protein: ARJ68652.1 (ABC transporter ATP-binding protein); ARJ68653.1 (Hypothetical protein); ARJ70658.1 (Iron ABC transporter permease); ARJ68654.1 (Iron ABC transporter substrate-binding protein); ARJ68655.1 (Hypothetical protein); ARJ70679.1 (Hypothetical protein); ARJ68788.1 (Hypothetical protein); ARJ70680.1 (ABC transporter permease); ARJ69657.1 (tonB-system energizer ExbB); ARJ69658.1 (TonB system transport protein ExbD); ARJ69659.1 (Hypothetical protein); ARJ70826.1 (TonB-dependent siderophore receptor); ARJ69660.1 (Amino acid ABC transporter substrate-binding protein); ARJ69661.1 (Fe3+-hydroxamate ABC transporter permease FhuB); ARJ69662.1 (Iron ABC transporter substrate-binding protein); ARJ70827.1 (Siderophore-interacting protein)
Mixed, incl. Siderophore transmembrane transporter activity, and Biopolymer transport protein ExbD/TolR: ARJ69657.1 (tonB-system energizer ExbB); ARJ69658.1 (TonB system transport protein ExbD); ARJ69659.1 (Hypothetical protein); ARJ70826.1 (TonB-dependent siderophore receptor); ARJ69660.1 (Amino acid ABC transporter substrate-binding protein); ARJ69661.1 (Fe3+-hydroxamate ABC transporter permease FhuB); ARJ69662.1 (Iron ABC transporter substrate-binding protein)
FecCD transport family, and Periplasmic binding protein: ARJ68652.1 (ABC transporter ATP-binding protein); ARJ68653.1 (Hypothetical protein); ARJ70658.1 (Iron ABC transporter permease); ARJ68654.1 (Iron ABC transporter substrate-binding protein); ARJ68655.1 (Hypothetical protein)
